Organism: Homo sapiens

Predicted complexes listed under this subunit:
- [this subunit], B3KT37 [hu.MAP3]

Subunit: LNP1